Anaplerotic Reactions in Streptomyces himastatinicus ATCC 53653
Subsystem of EMBL GEMs Streptomyces himastatinicus ATCC 53653, a genome-scale metabolic model of Streptomyces himastatinicus ATCC 53653. It holds 7 reactions and 9 genes.
The model file names no subsystems; reactions are grouped by the subsystem or pathway that their identifiers have in BiGG, VMH, KEGG or MetaCyc, so a group may be only a fragment of its pathway.

reaction | equation | compartment | EC | gene rule | PMID
MALS: Malate synthase | Acetyl-CoA + Glyoxylate + H2O => CoA + H+ + L-Malate | cytosol | 2.3.3.9 | WP_009714277.1 | -
ME1: Malic enzyme (NAD) | L-Malate + NAD+ => CO2 + NADH + Pyruvate | cytosol | 1.1.1.39 | WP_009715129.1 or WP_009720284.1 | -
ME2: Malic enzyme (NADP) | L-Malate + NADP+ => CO2 + NADPH + Pyruvate | cytosol | 1.1.1.40 | WP_009715129.1 or WP_009717478.1 | -
PPA: Inorganic diphosphatase | H2O + Diphosphate => H+ + 2 Phosphate | cytosol | 3.6.1.1 | WP_009716055.1 or WP_009716864.1 or WP_009717309.1 | -
PPA2: Inorganic triphosphatase | H2O + Inorganic triphosphate => H+ + Phosphate + Diphosphate | cytosol | 3.6.1.25 | WP_009716055.1 | -
PPC: Phosphoenolpyruvate carboxylase | CO2 + H2O + Phosphoenolpyruvate => H+ + Oxaloacetate + Phosphate | cytosol | 4.1.1.31 | WP_009715512.1 | -
PPCK: Phosphoenolpyruvate carboxykinase | ATP + Oxaloacetate => ADP + CO2 + Phosphoenolpyruvate | cytosol | 4.1.1.49 | WP_039941188.1 | -

Genes: WP_009714277.1, WP_009715129.1, WP_009720284.1, WP_009717478.1, WP_009716055.1, WP_009716864.1, WP_009717309.1, WP_009715512.1, WP_039941188.1